Protein lipoylation via endogenous pathway in Cedecea neteri

Class: Protein modification. Proteins placed by automatic annotation (unreviewed entries).

Sub-pathway: protein N(6)-(lipoyl)lysine from octanoyl-[acyl-carrier-protein]
Step 1 of 2: lipoyl(octanoyl) transferase (EC 2.3.1.181). Genes: lipB (JT31_06555, A0A089PVA5)
  octanoyl-[ACP] + L-lysyl-[protein] = N(6)-octanoyl-L-lysyl-[protein] + holo-[ACP] + H(+) [RHEA:17665]
Step 2 of 2: lipoyl synthase (EC 2.8.1.8). Genes: lipA (JT31_06565, A0A089Q181)
  [[Fe-S] cluster scaffold protein carrying a second [4Fe-4S](2+) cluster] + N(6)-octanoyl-L-lysyl-[protein] + 2 oxidized [2Fe-2S]-[ferredoxin] + 2 S-adenosyl-L-methionine + 4 H(+) = [[Fe-S] cluster scaffold protein] + N(6)-[(R)-dihydrolipoyl]-L-lysyl-[protein] + 4 Fe(3+) + 2 hydrogen sulfide + 2 5'-deoxyadenosine + 2 L-methionine + 2 reduced [2Fe-2S]-[ferredoxin] [RHEA:16585]
